13-LOX and 13-HPL pathway

Organism: Triticum dicoccoides
Source: Plant Reactome R-TDI-1119618; GO: lipoxygenase pathway (GO:0019372)

Inferred computationally, by protein orthology, from the curated rice pathway; names of forms and residue numbers follow that pathway's proteins.

Part of: Secondary metabolism

Steps (the source gives no order):

Step 1: Lipoxygenase
Equation: LINA + O2 -> 13-HPOD
Location: cytosol
Where:
  LINA = linoleic acid
  13-HPOD = 13(S)-HPODE

Step 2: O2+linolenate->13-HPOT
Equation: ALA + O2 -> 13-HPOT
Location: cytosol
Catalysed by: Linoleate 13S-lipoxygenase., linoleate 13S-lipoxygenase activity (EC 1.13.11.12)
Where:
  ALA = alpha-linolenic acid
  13-HPOT = (9Z,11E,13S,15Z)-13-hydroperoxyoctadeca-9,11,15-trienoic acid
  Linoleate 13S-lipoxygenase. = any of Homologues of lipoxygenase protein (LOC_OS03G08220.1), Homologues of lipoxygenase protein (LOC_OS04G37430.1), Homologues of lipoxygenase (LOC_OS02G10120.1), Homologues of lipoxygenase (LOC_OS08G39850.1), TRIDC7AG003080, Homologues of lipoxygenase 2.1 (LOC_OS12G37260.1)
  Homologues of lipoxygenase protein (LOC_OS03G08220.1) = any of TRIDC4AG001260, LOC119291638
  Homologues of lipoxygenase protein (LOC_OS04G37430.1) = any of TRIDC2AG045820, TRIDC2BG048740
  Homologues of lipoxygenase (LOC_OS02G10120.1) = any of TRIDC6AG023650, TRIDC6BG029100
  Homologues of lipoxygenase (LOC_OS08G39850.1) = any of LOC119341611, LOC119304175, LOC119331583
  Homologues of lipoxygenase 2.1 (LOC_OS12G37260.1) = any of TRIDC5AG001270, TRIDC5BG001260
Follows, from another pathway: a phosphatidylcholine+H2O->a 1-acyl-2-lyso-glycerophosphocholine+linolenate (in Jasmonic acid biosynthesis)

Genes (12): LOC119291638, LOC119304175, LOC119331583, LOC119341611, TRIDC2AG045820, TRIDC2BG048740, TRIDC4AG001260, TRIDC5AG001270, TRIDC5BG001260, TRIDC6AG023650, TRIDC6BG029100, TRIDC7AG003080